Organism: Manihot esculenta

Inferred computationally, by protein orthology, from the curated rice pathway; names of forms and residue numbers follow that pathway's proteins.

Steps (the source gives no order):

(1) indole-3-acetyl-ala+H2O->indole-3-acetate+L-alanine
indole-3-acetyl-ala + H2O => IAA + L-Ala
Compartment: cytosol
Enzyme or catalyst: IAA-amino acid hydrolase, hydrolase activity, acting on carbon-nitrogen (but not peptide) bonds, in linear amides (EC 3.5.1)
Where:
  indole-3-acetyl-ala = N-(indole-3-acetyl)-L-alanine
  IAA = indole-3-acetic acid
  L-Ala = L-alanine zwitterion
  IAA-amino acid hydrolase = any of Homologues of IAA-amino acid hydrolase ILR1-like 1, LOC110625936, Homologues of IAA-amino acid hydrolase ILR1-like 6
  Homologues of IAA-amino acid hydrolase ILR1-like 1 = any of LOC110612160, LOC110626798
  Homologues of IAA-amino acid hydrolase ILR1-like 6 = any of LOC110606157, LOC110608975

(2) indole-3-acetyl-leu+H2O->indole-3-acetate+L-leucine
indole-3-acetyl-leu + H2O => L-Leu + IAA
Compartment: cytosol
Where:
  indole-3-acetyl-leu = N-(indole-3-acetyl)-L-leucine
  L-Leu = L-leucine zwitterion

Genes (5): LOC110606157, LOC110608975, LOC110612160, LOC110625936, LOC110626798

These steps make up the pathway: IAA biosynthesis II
Plant Reactome R-MES-1119580; GO: indoleacetic acid conjugate metabolic process (GO:0033473)

Part of: Hormone signaling, transport, and metabolism